# Amino acid metabolism > biosynthesis > pyruvate family

Organism: Actinidia chinensis
Source: MapMan bin assignment (PLAZA 5.0)

Amino acid metabolism > biosynthesis > pyruvate family > alanine (1):
Actinidia21836

Amino acid metabolism > biosynthesis > pyruvate family > pyruvate-derived amino acids (21):
Actinidia03218, Actinidia04062, Actinidia05854, Actinidia08952, Actinidia10237, Actinidia10839, Actinidia10971, Actinidia11954, Actinidia14607, Actinidia18403, Actinidia19282, Actinidia25438, Actinidia25568, Actinidia26710, Actinidia31515, Actinidia34623, Actinidia35902, Actinidia35951, Actinidia36412, Actinidia36724, Actinidia40012

Identifier: 4.1.3
Parent bin: Amino acid metabolism > biosynthesis
Child terms with annotated genes: Amino acid metabolism > biosynthesis > pyruvate family > alanine (1); Amino acid metabolism > biosynthesis > pyruvate family > pyruvate-derived amino acids (21)
